7-cyano-7-deazaguanine biosynthesis in Candidatus Liberibacter solanacearum

Class: Purine metabolism. Proteins placed by automatic annotation (unreviewed entries).

Member: 6-carboxytetrahydropterin synthase (EC 4.1.2.50). Genes: DJ66_0146 (A0A0F4VLZ3)
  7,8-dihydroneopterin 3'-triphosphate + H2O = 6-carboxy-5,6,7,8-tetrahydropterin + triphosphate + acetaldehyde + 2 H(+) [RHEA:27966]
Member: 7-carboxy-7-deazaguanine synthase (EC 4.3.99.3). Genes: queE (DJ66_0470, A0A094YYT8)
  6-carboxy-5,6,7,8-tetrahydropterin + H(+) = 7-carboxy-7-carbaguanine + NH4(+) [RHEA:27974]
Member: 7-cyano-7-deazaguanine synthase (EC 6.3.4.20). Genes: queC (DJ66_0145, A0A095BEM2)
  7-carboxy-7-carbaguanine + NH4(+) + 2 ATP = 7-cyano-7-carbaguanine + 2 AMP + 2 diphosphate + 2 H(+) [RHEA:27982]
